Organism: Rattus norvegicus (translated from human by orthology)
Evidence: text mining, prediction, high-throughput screens or automatic expansion of pathway diagrams; not curated as such by hand

Text-mined or predicted regulation:
1. Transcription factors without a cited paper, each regulates transcription of [this gene product]: A0A8I5ZMQ8, Prdm14, Tfap2c [PAZAR, DoRothEA confidence D]; A6IXY6, A6K7B1, A6KID6, Cebpb, Ep300, Hnf4a, Hnf4g, Rxra, Sp1 [ENCODE-distal]; Fos [JASPAR, PAZAR, DoRothEA confidence C]; Foxa1 [ENCODE-distal, PAZAR, DoRothEA confidence D]; Nfkb2 [ReMap, DoRothEA confidence D]

Target: Mageb1
Identifier: A0A8I5ZKC0